EMBL GEMs Neosynechococcus sphagnicola sy1 CAUP A 1101: 4 hydroxyphenylacetate catabolism
Organism: Neosynechococcus sphagnicola sy1 CAUP A 1101
5 reactions and 2 genes.
The model file names no subsystems; reactions are grouped by the subsystem or pathway that their identifiers have in BiGG, VMH, KEGG or MetaCyc, so a group may be only a fragment of its pathway.

- H+ + NADH + O2 + 4-Hydroxyphenylacetate → H2O + NAD+ + 3-4-Dihydroxyphenylacetate in the cytosol. 4 hydroxyphenylacetate 3 monooxygenase nadh (EC 1.14.14.9), no gene assigned.
- O2 + 3-4-Dihydroxyphenylacetate → H+ + 2-Hydroxy-5-carboxymethylmuconate-Semialdehyde in the cytosol. 3 4 dihydroxyphenylacetate 2 3 dioxygenase (EC 1.13.11.15), no gene assigned.
- H2O + NAD+ + 2-Hydroxy-5-carboxymethylmuconate-Semialdehyde → 2 H+ + NADH + 5-Carboxymethyl-2-hydroxymuconate in the cytosol. 4 carboxy 2 hydroxymuconate 6 semialdehyde dehydrogenase (EC 1.2.1.60), encoded by WP_072016317.1.
- 5-Carboxymethyl-2-hydroxymuconate → 5-Carboxy-2-oxohept-3-enedioate in the cytosol. 5 carboxymethyl 2 hydroxymuconate delta isomerase (EC 5.3.3.10), no gene assigned.
- H+ + 5-Carboxy-2-oxohept-3-enedioate → CO2 + 2-Hydroxyhepta-2-4-dienedioate in the cytosol. 5 carboxy 2 oxohept 3 enedioate decarboxylation, encoded by WP_036531187.1.